Taurine biosynthesis in Erinaceus europaeus

Class: Organosulfur biosynthesis. Proteins placed by automatic annotation (unreviewed entries).

Sub-pathway: hypotaurine from L-cysteine
Step 1 of 2: cysteine dioxygenase (EC 1.13.11.20). Genes: CDO1 (A0A1S2ZND4)
  L-cysteine + O2 = 3-sulfino-L-alanine + H(+) [RHEA:20441]
